Cytoskeleton organisation > microtubular network > microtubule Tubulin heterodimer formation > gamma-Tubulin Ring Complex (gamma-TuRC) > component GCP4
Oryza brachyantha, MapMan bin assignment (PLAZA 5.0)

Identifier: 20.1.2.1.4
Parent bin: Cytoskeleton organisation > microtubular network > microtubule Tubulin heterodimer formation > gamma-Tubulin Ring Complex (gamma-TuRC)

Genes assigned to this bin (1):
- LOC102717992 (gamma-tubulin complex component 4)
